Organism: Aquilegia coerulea
Source: AcoeruleaCyc enzyme list, placed on PMN pathways by enzyme name (computationally predicted pathway/genome database)

Steps:
1. glycerone phosphate + oleoyl-CoA => 1-oleoyl-2-lyso-glycerone phosphate + coenzyme A (EC 2.3.1.42)
   no enzyme is linked to this step in the database
2. 1-oleoyl-2-lyso-glycerone phosphate + NADPH + H+ => 1-oleoyl-sn-glycerol 3-phosphate + NADP+ (EC 1.1.1.101)
   enzyme: 1-acyl dihydroxyacetone phosphate reductase, encoded by Aqcoe5G094700
   follows step 4
3. 1-oleoyl-sn-glycerol 3-phosphate + oleoyl-CoA => bisoleoyl phosphatidate + coenzyme A (EC 2.3.1.51)
   no enzyme is linked to this step in the database
   follows step 4
4. sn-glycerol 3-phosphate + oleoyl-CoA => 1-oleoyl-sn-glycerol 3-phosphate + coenzyme A (EC 2.3.1.15)
   no enzyme is linked to this step in the database
   follows step 5
5. glycerone phosphate + NADH + H+ => sn-glycerol 3-phosphate + NAD+ (EC 1.1.1.8)
   enzyme: Glycerol-3-phosphate dehydrogenase, encoded by Aqcoe1G302800, Aqcoe1G133400
   enzyme: glycerol 3-phosphate dehydrogenase, encoded by Aqcoe2G026400, Aqcoe3G136800, Aqcoe6G149100, Aqcoe3G136500, Aqcoe1G146400

Genes (8): Aqcoe5G094700, Aqcoe1G302800, Aqcoe2G026400, Aqcoe3G136800, Aqcoe6G149100, Aqcoe3G136500, Aqcoe1G133400, Aqcoe1G146400

The pathway described above is: phosphatidate biosynthesis (yeast)

Identifier: PWY-7411
Pathway class: Phospholipid Biosynthesis
Linked pathways: glycerone phosphate -> glycolysis; bisoleoyl phosphatidate -> phospholipid remodeling (phosphatidate) -> diacylglycerol and triacylglycerol biosynthesis -> CDP-diacylglycerol biosynthesis I
Evidence in the reference record: experimental
References: PMID 22910056, 21275641, 9370313, 10617610, 11544256, 1499720, 19150427, 2542283, 9401016, 10049376, 20332534, 16135509, 16267052, 20016004, 8408076, 1767529, 22090344

Summary (from the reference record of this pathway):
Phosphatidate (PA) is a central metabolite for the biosynthesis of triacylglycerols and major phospholipids such as phosphatidylcholine (PC), phosphatidylethanolamine (PE), phosphatidylserine (PS) and phosphatidylinositol (PI), the latter being synthesized through the metabolization of PA via the CDP-diacylglycerol pathway (see CDP-diacylglycerol biosynthesis I) [PMID 20332534]. Phosphatidate is known to be synthesized in yeast [PMID 10049376, 9401016] and mammals [PMID 9370313] by two pathways, one pathway takes the route via sn-glycerol 3-phosphate (G3P) (see phosphatidate biosynthesis II (the glycerol-3-phosphate pathway)) and the other pathway produces phosphatidate through glycerone phosphate (DHAP) (see phosphatidate biosynthesis I (the dihydroxyacetone pathway)). 

The impact of phosphatidate on the regulation of phospholipid biosynthesis has been under investigation for some time. It could be demonstrated that the transcriptional regulation of gene expression in Saccharomyces cerevisiae is subject to the content of phosphatidate in the cell which controls the biochemistry of enzymes active in the synthesis of phospholipids [PMID 21275641]. The formation of diacylglycerol (DAG), a precursor for triacylglycerol (TAG) and phospholipid biosynthesis, is catalyzed both by the triacylglycerol lipase TGL4 [PMID 16135509] and phosphatidate phosphatase PAH1 [PMID 2542283], the former catalyzing the degradation of TAG and the latter forming DAG by dephosphorylation of phosphatidate (PA). Both enzymes are regulated in their activity through a cyclin-dependent kinase (CDK1/CDC28) which phosphorylates both enzymes resulting in the activation of TGL4 and inactivation of PAH1 indicating their control of the flux in the DAG/TAG pathway, the gateway to phospholipids synthesis [PMID 19150427, 22910056]. 

In the G3P pathway glycerone phosphate is reduced to sn-glycerol 3-phosphate which is catalyzed by the NAD-dependent glycerol-3-phosphate dehydrogenase encoded in yeast by GPD1 [PMID 1499720]. Glycerol-3-phosphate is then the substrate for the two enzymes expressing dual glycerol-3-phosphate O-acyltransferase/dihydroxyacetone phosphate acyltransferase activity, i.e. SCT1p and GPT2p [PMID 11544256] which results in the formation of an lyso-phosphatidate. In the DHAP branch the latter enzymes also catalyze the esterification of glycerone phosphate with a fatty acid forming a lyso-glycerone phosphate which is subsequently reduced by the 1-acyl dihydroxyacetone phosphate reductase encoded by AYR1 [PMID 10617610] yielding the corresponding lyso-phosphatidate. In the last step of the pathway lyso-phosphatidate undergoes another acylation which forms the key product for phospholipid biosynthesis, i.e. phosphatidate. Because of the central metabolic position of phosphatidate it is not unexpected that many of the lyso-phospholipid acyltransferases accept lyso-phosphatidate, e.g. 1-oleoyl-sn-glycerol 3-phosphate as substrate and re-esterify it to the corresponding phosphatidate molecular species, e.g. bisoleoyl phosphatidate with varying efficiency. Besides the triacylglycerol lipases TGL4p [PMID 16135509, 16267052, 20332534] and TGL5p [PMID 16135509, 20016004] which also demonstrated oleoyl-CoA:lysophosphatidate acyltransferase (LPAT) activity the major LPATs in Saccharomyces cerevisiae are SLC1p [PMID 8408076, 1767529] and LOA1p [PMID 22090344] which have both a dual location at the endoplasmatic reticulum and lipid droplets in the yeast cell.
